Carbapenem biosynthesis - Thalassovita gelatinovora
KEGG pathway tgl00332
Organism: Thalassovita gelatinovora (Prokaryotes > Bacteria > Alphaproteobacteria > Thalassovita)
Projected from a reference pathway through KEGG orthologs, so not all of it need apply to this organism.
Class: Metabolism > Biosynthesis of other secondary metabolites

Carbapenems are broad-spectrum beta-lactam antibiotics, which are often considered as the antibiotics of last resort. A naturally occurring carbapenem, thienamycin, was first discovered in Streptomyces cattleya. This diagram shows how a simple carbapenem, carbapenem-3-carboxylate, is synthesized from malonyl-CoA and pyrroline-5-carboxylate. For structurally complex carbapenems, such as thienamycin, olivanic acid, epi-thienamycin and carbapenems of the OA-6129 group, uncertainty remains about the mechanism and timing for the inversion of the C-5 carbapenam bridgehead, the desaturation of the C-2/C-3 bond and the attachment of the C-2 and C-6 side chains.

## Reactions
  L-Glutamate => L-Glutamyl 5-phosphate. ATP + L-Glutamate <=> ADP + L-Glutamyl 5-phosphate (R00239, EC 2.7.2.11). Catalysed by glutamate 5-kinase: HFZ77_01685.
  L-Glutamyl 5-phosphate => L-Glutamate 5-semialdehyde. L-Glutamate 5-semialdehyde + Orthophosphate + NADP+ <=> L-Glutamyl 5-phosphate + NADPH + H+ (R03313, EC 1.2.1.41). Catalysed by glutamate-5-semialdehyde dehydrogenase: HFZ77_01690.
